MapMan bin: Lipid metabolism > lipid degradation > phospholipase activities > phospholipase D activities > phospholipase D (PLD-beta/gamma)
Species: Helianthus annuus
Database: MapMan bin assignment (PLAZA 5.0)
Identifier: 5.7.2.4.2
Parent bin: Lipid metabolism > lipid degradation > phospholipase activities > phospholipase D activities

Genes assigned to this bin (7):
HanXRQChr03g0093601, HanXRQChr06g0165151, HanXRQChr06g0165161, HanXRQChr06g0169321, HanXRQChr12g0358741, HanXRQChr13g0426061, HanXRQChr16g0523551
